# Teichoic acid biosynthesis - Halomonas elongata
KEGG pathway hel00552
Organism: Halomonas elongata (Prokaryotes > Bacteria > other Gammaproteobacteria > Halomonas)
Genes are placed on KEGG's reference pathway by orthology. The organism may not use every step.
Class: Metabolism > Glycan biosynthesis and metabolism

Teichoic acids (TAs) are a class of cell surface glycopolymers found in the cell wall of Gram-positive bacteria. They are anionic polymers consisting of glycerol phosphate (GroP) or ribitol phosphate (RboP) repeat units linked by phosphodiester bonds. There are two types of teichoic acids: wall teichoic acid (WTA), which is attached to peptidoglycan by a disaccharide linkage unit, and lipoteichoic acid (LTA), which is attached to the plasma membrane by the Glc-DAG anchor. The repat units of both WTA and LTA may further be modified by glycosyl residues and/or D-alanine esters, generating structural variations.

## Reactions
* di-trans,poly-cis-Undecaprenyl diphosphate => di-trans,poly-cis-Undecaprenyl phosphate. di-trans,poly-cis-Undecaprenyl diphosphate + H2O <=> di-trans,poly-cis-Undecaprenyl phosphate + Orthophosphate (R05627, EC 3.6.1.27). Catalysed by undecaprenyl-diphosphatase: uppP (HELO_4438); undecaprenyl-diphosphatase: HELO_2531.
